L-lysine biosynthesis via DAP pathway in Paraburkholderia lycopersici

Class: Amino-acid biosynthesis. Proteins placed by automatic annotation (unreviewed entries).

Sub-pathway: (S)-tetrahydrodipicolinate from L-aspartate
Step 1 of 4: aspartate kinase (EC 2.7.2.4). Genes: SAMN05421548_103151 (A0A1G6HV04)
  L-aspartate + ATP = 4-phospho-L-aspartate + ADP [RHEA:23776]
Step 2 of 4: aspartate-semialdehyde dehydrogenase (EC 1.2.1.11). Genes: asd (SAMN05421548_12315, A0A1G6WHB1)
  L-aspartate 4-semialdehyde + phosphate + NADP(+) = 4-phospho-L-aspartate + NADPH + H(+) [RHEA:24284]
Step 3 of 4: 4-hydroxy-tetrahydrodipicolinate synthase (EC 4.3.3.7). Genes: dapA (SAMN05421548_103193, A0A1G6HZ19), dapA (SAMN05421548_11080, A0A1G6PC78), dapA (SAMN05421548_11741, A0A1G6THD0)
  L-aspartate 4-semialdehyde + pyruvate = (2S,4S)-4-hydroxy-2,3,4,5-tetrahydrodipicolinate + H2O + H(+) [RHEA:34171]
Step 4 of 4: 4-hydroxy-tetrahydrodipicolinate reductase (EC 1.17.1.8). Genes: dapB (SAMN05421548_101212, A0A1G6GQU4), dapB (SAMN05421548_11075, A0A1G6P9L9)
  (S)-2,3,4,5-tetrahydrodipicolinate + NADP(+) + H2O = (2S,4S)-4-hydroxy-2,3,4,5-tetrahydrodipicolinate + NADPH + H(+) [RHEA:35331]
  (S)-2,3,4,5-tetrahydrodipicolinate + NAD(+) + H2O = (2S,4S)-4-hydroxy-2,3,4,5-tetrahydrodipicolinate + NADH + H(+) [RHEA:35323]

Sub-pathway: LL-2,6-diaminopimelate from (S)-tetrahydrodipicolinate (succinylase route)
Step 1 of 3: 2,3,4,5-tetrahydropyridine-2,6-dicarboxylate N-succinyltransferase (EC 2.3.1.117). Genes: dapD (SAMN05421548_103106, A0A1G6HS62)
  (S)-2,3,4,5-tetrahydrodipicolinate + succinyl-CoA + H2O = (S)-2-succinylamino-6-oxoheptanedioate + CoA [RHEA:17325]
Step 3 of 3: succinyl-diaminopimelate desuccinylase (EC 3.5.1.18). Genes: dapE (SAMN05421548_103108, A0A1G6HSR4)
  N-succinyl-(2S,6S)-2,6-diaminopimelate + H2O = (2S,6S)-2,6-diaminopimelate + succinate [RHEA:22608]

Sub-pathway: DL-2,6-diaminopimelate from LL-2,6-diaminopimelate
Step 1 of 1: diaminopimelate epimerase (EC 5.1.1.7). Genes: dapF (SAMN05421548_101526, A0A1G6H009)
  (2S,6S)-2,6-diaminopimelate = meso-2,6-diaminopimelate [RHEA:15393]

Sub-pathway: L-lysine from DL-2,6-diaminopimelate
Step 1 of 1: diaminopimelate decarboxylase (EC 4.1.1.20). Genes: lysA (SAMN05421548_12765, A0A1G6YC53)
  meso-2,6-diaminopimelate + H(+) = L-lysine + CO2 [RHEA:15101]
